Amino acid metabolism > amino acid degradation > branched-chain amino acids > acyl-CoA dehydrogenase oxidation > ETF electron transfer flavoprotein heterodimer > subunit beta
Spirodela polyrhiza, MapMan bin assignment (MapMan store resource 545)

Identifier: 4.6.7.8.1.2
Parent bin: Amino acid metabolism > amino acid degradation > branched-chain amino acids > acyl-CoA dehydrogenase oxidation > ETF electron transfer flavoprotein heterodimer

Genes assigned to this bin (1):
- spipo1g0023300
